(R)-pantothenate biosynthesis in Lysobacter capsici AZ78

Class: Cofactor biosynthesis. Proteins placed by automatic annotation (unreviewed entries).

Sub-pathway: (R)-pantoate from 3-methyl-2-oxobutanoate
Step 1 of 2: 3-methyl-2-oxobutanoate hydroxymethyltransferase (EC 2.1.2.11). Genes: panB (AZ78_1063, A0A125MMI4)
  (6R)-5,10-methylene-5,6,7,8-tetrahydrofolate + 3-methyl-2-oxobutanoate + H2O = 2-dehydropantoate + (6S)-5,6,7,8-tetrahydrofolate [RHEA:11824]

Sub-pathway: beta-alanine from L-aspartate
Step 1 of 1: aspartate 1-decarboxylase (EC 4.1.1.11). Genes: panD (AZ78_1061, A0A108U6M3)
  L-aspartate + H(+) = beta-alanine + CO2 [RHEA:19497]

Sub-pathway: (R)-pantothenate from (R)-pantoate and beta-alanine
Step 1 of 1: pantoate--beta-alanine ligase (AMP-forming) (EC 6.3.2.1). Genes: panC (AZ78_1062, A0A120AFT5)
  (R)-pantoate + beta-alanine + ATP = (R)-pantothenate + AMP + diphosphate + H(+) [RHEA:10912]
